Organism: Saccharothrix tamanrassetensis. Proteins placed by automatic annotation (unreviewed entries).

Member: glycerol-3-phosphate dehydrogenase [NAD(P)(+)] (EC 1.1.1.94); glycerol-3-phosphate dehydrogenase (NAD(+)) (EC 1.1.1.8). Genes: gpsA (FHS29_002036, A0A841CHG4)
  sn-glycerol 3-phosphate + NAD(+) = dihydroxyacetone phosphate + NADH + H(+) [RHEA:11092]
  sn-glycerol 3-phosphate + NADP(+) = dihydroxyacetone phosphate + NADPH + H(+) [RHEA:11096]

Pathway: glycerophospholipid metabolism (membrane lipid metabolism) in Saccharothrix tamanrassetensis.
